AGORA2 Bacteroides thetaiotaomicron ERR2221274: Exchange/demand reaction
Organism: Bacteroides thetaiotaomicron ERR2221274
208 reactions and 103 genes.

- ATP + H2O => ADP + H+ + phosphate in the cytosol. Demand for ATP, Cytosolic, no gene assigned. MetaNetX MNXR892.
- => DNA replication in the cytosol. DNA replication, encoded by unknown genes and ERR2221274.contigs.RAST.CDS.5258 and unknown gene and ERR2221274.contigs.RAST.CDS.3695 and ERR2221274.contigs.RAST.CDS.3083 and unknown gene and ERR2221274.contigs.RAST.CDS.606 and ERR2221274.contigs.RAST.CDS.509 and (ERR2221274.contigs.RAST.CDS.3846 or ERR2221274.contigs.RAST.CDS.1392 or ERR2221274.contigs.RAST.CDS.1793) and unknown gene and (ERR2221274.contigs.RAST.CDS.1357 or ERR2221274.contigs.RAST.CDS.2271 or ERR2221274.contigs.RAST.CDS.3471 or ERR2221274.contigs.RAST.CDS.4658 or ERR2221274.contigs.RAST.CDS.368 or ERR2221274.contigs.RAST.CDS.1524) and ERR2221274.contigs.RAST.CDS.1685 and unknown genes and ERR2221274.contigs.RAST.CDS.5177 and ERR2221274.contigs.RAST.CDS.2288 and ERR2221274.contigs.RAST.CDS.3364 and ERR2221274.contigs.RAST.CDS.5423 and ERR2221274.contigs.RAST.CDS.257 and ERR2221274.contigs.RAST.CDS.4849 and ERR2221274.contigs.RAST.CDS.497 and ERR2221274.contigs.RAST.CDS.503.
- => Protein biosynthesis in the cytosol. Protein biosynthesis, encoded by ERR2221274.contigs.RAST.CDS.480 and ERR2221274.contigs.RAST.CDS.5307 and ERR2221274.contigs.RAST.CDS.5287 and ERR2221274.contigs.RAST.CDS.5301 and ERR2221274.contigs.RAST.CDS.674 and ERR2221274.contigs.RAST.CDS.5275 and ERR2221274.contigs.RAST.CDS.5296 and ERR2221274.contigs.RAST.CDS.5280 and ERR2221274.contigs.RAST.CDS.872 and ERR2221274.contigs.RAST.CDS.2140 and ERR2221274.contigs.RAST.CDS.4602 and ERR2221274.contigs.RAST.CDS.5308 and ERR2221274.contigs.RAST.CDS.4560 and ERR2221274.contigs.RAST.CDS.871 and ERR2221274.contigs.RAST.CDS.4384 and ERR2221274.contigs.RAST.CDS.5020 and ERR2221274.contigs.RAST.CDS.4424 and ERR2221274.contigs.RAST.CDS.5306 and ERR2221274.contigs.RAST.CDS.4722 and ERR2221274.contigs.RAST.CDS.5063 and ERR2221274.contigs.RAST.CDS.5279 and ERR2221274.contigs.RAST.CDS.5292 and ERR2221274.contigs.RAST.CDS.957 and ERR2221274.contigs.RAST.CDS.4670 and ERR2221274.contigs.RAST.CDS.1150 and ERR2221274.contigs.RAST.CDS.982 and unknown gene and ERR2221274.contigs.RAST.CDS.4385 and ERR2221274.contigs.RAST.CDS.5293 and ERR2221274.contigs.RAST.CDS.1447 and ERR2221274.contigs.RAST.CDS.5300 and ERR2221274.contigs.RAST.CDS.672 and ERR2221274.contigs.RAST.CDS.4604 and unknown gene and ERR2221274.contigs.RAST.CDS.5298 and unknown gene and ERR2221274.contigs.RAST.CDS.5285 and ERR2221274.contigs.RAST.CDS.3365 and ERR2221274.contigs.RAST.CDS.1010 and ERR2221274.contigs.RAST.CDS.175 and ERR2221274.contigs.RAST.CDS.5294 and ERR2221274.contigs.RAST.CDS.5289 and ERR2221274.contigs.RAST.CDS.5284 and ERR2221274.contigs.RAST.CDS.673 and unknown gene and ERR2221274.contigs.RAST.CDS.4386 and ERR2221274.contigs.RAST.CDS.5295 and ERR2221274.contigs.RAST.CDS.1827 and unknown gene and ERR2221274.contigs.RAST.CDS.5309 and ERR2221274.contigs.RAST.CDS.5282 and ERR2221274.contigs.RAST.CDS.2142 and ERR2221274.contigs.RAST.CDS.5283 and unknown gene and ERR2221274.contigs.RAST.CDS.5175 and ERR2221274.contigs.RAST.CDS.2651 and ERR2221274.contigs.RAST.CDS.5299 and ERR2221274.contigs.RAST.CDS.3281 and ERR2221274.contigs.RAST.CDS.5273 and ERR2221274.contigs.RAST.CDS.4600 and ERR2221274.contigs.RAST.CDS.5291 and ERR2221274.contigs.RAST.CDS.5223 and ERR2221274.contigs.RAST.CDS.2143 and ERR2221274.contigs.RAST.CDS.5302 and ERR2221274.contigs.RAST.CDS.5297 and ERR2221274.contigs.RAST.CDS.5274 and ERR2221274.contigs.RAST.CDS.5290 and ERR2221274.contigs.RAST.CDS.5266 and ERR2221274.contigs.RAST.CDS.5397 and ERR2221274.contigs.RAST.CDS.2853 and ERR2221274.contigs.RAST.CDS.4592 and ERR2221274.contigs.RAST.CDS.1622 and ERR2221274.contigs.RAST.CDS.5288 and ERR2221274.contigs.RAST.CDS.5311 and ERR2221274.contigs.RAST.CDS.5262 and ERR2221274.contigs.RAST.CDS.5286 and ERR2221274.contigs.RAST.CDS.4603.
- => RNA transcription in the cytosol. RNA transcription, encoded by ERR2221274.contigs.RAST.CDS.5276 and unknown gene and ERR2221274.contigs.RAST.CDS.3345 and unknown genes and ERR2221274.contigs.RAST.CDS.5310 and ERR2221274.contigs.RAST.CDS.213 and ERR2221274.contigs.RAST.CDS.3300 and unknown gene and ERR2221274.contigs.RAST.CDS.178 and ERR2221274.contigs.RAST.CDS.5277 and ERR2221274.contigs.RAST.CDS.2537 and ERR2221274.contigs.RAST.CDS.502.
Boundary reactions, cytosol, leaves the system: 4-Hydroxy-benzyl alcohol; 5-deoxyribose; 5-Methylthio-D-ribose.
Boundary reactions, extracellular space, both ways: (S)-propane-1,2-diol; meso-2,6-Diaminoheptanedioate; 2-o-methylfucose (rare sugar in rhamnogalacturonan II); 2-O-methylxylose (rare sugar in rhamnogalacturonan II); 3-deoxy-d-lyxo-heptulosaric acid (rare sugar in rhamnogalacturonan II); protein-linked serine or threonine residue (O-glycosylation site); T antigen (core 1); Tn antigen; Tyr-194 of apo-glycogenin protein (primer for glycogen synthesis); Acetate; Aceric acid (3-C-carboxy-5-deoxy-l-xylose) (rare sugar in rhamnogalacturonan II); N-acetyl-D-galactosamine; Dimer GalNAc-GlcA; Dimer GalNAc-IdoA; Dimer GalNAc-IdoA2S; N-acetyl-D-glucosamine; N-acetylneuraminate; Adenine; Adenosine; Adenosylcobalamin; L-alanine; Amylopectin, 900 repeat units; amylose (n=300 repeat units, alpha-1,4-glc); D-Apiose (rare sugar in rhamnogalacturonan II); L-arabinose; Arabinan; Larch arabinogalactan; Arabinoxylan; Arabinotriose; L-arginine; Arsenobetaine; benzoate; Benzamide; calcium(2+); Cob(I)alamin; Cob(II)alamin; Cadmium; Chloride; Carbon dioxide; Co2+; Core 2; Core 3; Core 4; Core 5; Core 6; Core 7; Core 8; chromate; chondroitin sulfate A (GalNAc4S-GlcA) proteoglycan; Dimer GalNAc4S-GlcA; Not degradable product CSABCPASE_A/B, Gal4S-Gal-Xyl-L-Ser-protein; chondroitin sulfate B / dermatan sulfate (IdoA2S-GalNAc4S) proteoglycan; Dimer GalNAc4S-IdoA2S; chondroitin sulfate C (GalNAc6S-GlcA) proteoglycan; Dimer GalNAc6S-GlcA; Not degradable product CSABCPASE_C, Gal6S-Gal-Xyl-L-Ser-protein; crotonobetaine; Cu2+; L-cysteine; Cytidine; 2-deoxyadenosine; Deoxycytidine; Dextran 40, 1,6-alpha-D-Glucan; Dextrin; Deoxyguanosine; Deoxyinosine; Dimethylamine; disialyl-T antigen; Deoxyuridine; F1alpha; Fe2+; Fe3+; Formate; D-Fructose; L-fucose; Fumarate; D-Galactose; Galactan (ECMDB21653); galactitol; D-Galacturonate; D-Glucosamine; Glucosamine 2,6-sulfate; gamma-butyrobetaine; glycolaldehyde; D-glucose; D-glucuronate; L-glutamate; glycine betaine; glycogen, structure 2 (glycogenin-1,6-{7[1,4-Glc], 4[1,4-Glc]}); glycogen, structure 4 (glycogenin-1,6-{2[1,4-Glc], [1,4-Glc]}); glycogen, structure 5 (glycogenin-2[1,4-Glc]); GlcNAc-alpha-1,4-Core 1; GlcNAc-alpha-1,4-Core 2; Guanosine; Oxidized glutathione; proton; Hydrogen; Water; Hydrogen sulfide; hyaluronan; hyaluronan degradation product 1; hyaluronan biosynthesis, precursor 1; Hg2+; Homogalacturonan, 100 galacturonate residues. Assumed to be methylated/ acetylated in every 5th residue. Citrus HG consists of 7... <Preview truncated at 128 characters>; heparan sulfate proteoglycan; Heparan sulfate degradation product 1; Heparan sulfate degradation product 10; Heparan sulfate degradation product 11; Heparan sulfate degradation product 12; Heparan sulfate degradation product 13; Heparan sulfate degradation product 14; Heparan sulfate degradation product 15; Heparan sulfate degradation product 2; Heparan sulfate degradation product 3; Heparan sulfate degradation product 4; Heparan sulfate degradation product 5; Heparan sulfate degradation product 6; Heparan sulfate degradation product 7; Heparan sulfate degradation product 8; Heparan sulfate degradation product 9; Undegradable product Heparan sulfate; Hypoxanthine; L-iduronate; Indole; Inosine; Chicory inulin; Isobutyrate, 2-Methylpropanoate; Isocaproate; Isovalerate, 3-Methylbutanoate; potassium; 3-Deoxy-D-manno-2-octulosonate; Kestose (2 fru, 1 glc inulin-type fructo-oligosaccharide); Kestopentaose (4 fru, 1 glc inulin-type fructo-oligosaccharide); Kestotetraose (3 fru, 1 glc inulin-type fructo-oligosaccharide); D-lactate; L-lactate; Lactose; L-leucine; Levan, 1000 fructose units; Levanbiose; Levantriose; Levantetraose; L-lysine; Maltose; maltotriose; D-Mannose; Alpha-mannan, yeast, has a MW of about 25000 (PMID: 5461381), equals ~ 140 mannose units. ID according to iMM904; mannotriose (beta-1,4); Melibiose; methanol.
Boundary reactions, extracellular space, both ways: L-methionine; magnesium; Mn2+; Sodium; Ammonium; O2; octadecanoate (n-C18:0); phenylacetate; Lead; pectins; Pectic galactan (potato), gal: arab-L: rmn: galur = 78: 9: 4: 9 (www.megazyme.com). Assumed to consist of 100 sugars per macromo... <Preview truncated at 128 characters>; L-phenylalanine; Protoheme; hydrogenphosphate; Propionate; Diphosphate; L-proline; D-Psicose; Putrescine; pullulan (n=1200 repeat units, alpha-1,4 and alph-1,6 bounds); Pyruvate; Raffinose; Potato rhamnogalacturonan I, MW assumed ~200000, 62 galur, 20 rmn, 12 gal, 3 arab-L, 1 xyl-D (www.megazyme.com, PMID: 16661590); Wine rhamnogalacturonan II, MW ~ 5-10 kDa, 37% galur, 16% rmn, 3% fuc-L, 11% arab-L, 6% gal, 5% glcur, 4% 2omfuc, 3% 2omxyl, 6% ... <Preview truncated at 128 characters>; D-ribose; L-Rhamnose; sialyl-T antigen; sialyl-Tn antigen; L-serine; sulfate; Spermidine; starch, structure 1 (1,6-{7[1,4-Glc], 4[1,4-Glc]}); starch, structure 2 (1,6-{2[1,4-Glc], [1,4-Glc]}); Stachyose; Succinate; Sucrose; Thymidine; Trehalose; L-tryptophan; thiosulfate(2-); tetradecanoate (n-C14:0); uracil; Urea; Uridine; L-valine; Xanthine; aldehydo-D-xylose; Xylooligosaccharide, xylotetraose; Zinc.
Boundary reactions, cytosol, both ways: Produced biomass; Reduced glutathione.